L-lysine degradation via saccharopine pathway in Cicer arietinum

Class: Amino-acid degradation. Proteins placed by automatic annotation (unreviewed entries).

Sub-pathway: glutaryl-CoA from L-lysine
Step 6 of 6: dihydrolipoyllysine-residue succinyltransferase (EC 2.3.1.61). Genes: LOC101509571 (A0A3Q7K7X4)
  N(6)-[(R)-dihydrolipoyl]-L-lysyl-[protein] + succinyl-CoA = N(6)-[(R)-S(8)-succinyldihydrolipoyl]-L-lysyl-[protein] + CoA [RHEA:15213]

Not placed at a step:
Other members. Genes: LOC101500267 (A0A3Q7XVK3)
